ATP-dependent chromatin remodeling - Scomber japonicus (chub mackerel)
KEGG pathway sjo03082
Organism: Scomber japonicus (chub mackerel) (Eukaryotes > Animals > Fishes > other Teleostei)
The steps and any description are KEGG's general ones. This genome's genes are matched to them by orthology.
Class: Genetic Information Processing > Chromosome

[Genes]
- pole3 (128355131): DNA polymerase epsilon subunit 3 [K02326; EC 2.7.7.7]
- ruvbl1 (128355513): ruvB-like 1 [K04499; EC 5.6.2.4]
- uchl5 (128361478): ubiquitin carboxyl-terminal hydrolase isozyme L5 [K05610; EC 3.4.19.12]
- 128364607: actin beta/gamma 1 [K05692]
- actb1 (128377563): actin beta/gamma 1 [K05692]
- actb2 (128379098): actin beta/gamma 1 [K05692]
- hdac1 (128373620): histone deacetylase 1 [K06067; EC 3.5.1.98]
- 128375361: histone deacetylase 1 [K06067; EC 3.5.1.98]
- 128376700: histone deacetylase 2-like [K06067; EC 3.5.1.98]
- trrap (128381304): transformation/transcription domain-associated protein [K08874]
- yy1a (128375316): transcriptional repressor protein YY1a [K09201]
- yy1b (128377153): transcriptional repressor protein YY1b isoform X1 [K09201]
- rbbp4 (128374170): histone-binding protein RBBP4 [K10752]
- 128375146: histone-binding protein RBBP4 [K10752]
- rbbp7 (128378657): histone-binding protein RBBP4 [K10752]
- 128369470: histone H2AX-like [K11251]
- 128383360: histone H2A.Z [K11251]
- 128371630: histone acetyltransferase KAT5 [K11304; EC 2.3.1.48]
- ing3 (128385150): inhibitor of growth protein 3 [K11319]
- ep400 (128364761): E1A-binding protein p400 [K11320; EC 5.6.2.-]
- brd8b (128363375): bromodomain-containing protein 8 [K11321]
- brd8a (128370904): bromodomain-containing protein 8 [K11321]
- dmap1 (128362026): DNA methyltransferase 1-associated protein 1 [K11324]
- ruvbl2 (128371246): ruvB-like 2 [K11338; EC 5.6.2.3]
- morf4l1 (128358653): mortality factor 4-like protein 1 [K11339]
- 128364097: mortality factor 4-like protein 1 [K11339]
- actl6a (128361441): actin-like protein 6A [K11340]
- yeats4 (128353195): YEATS domain-containing protein 4 [K11341]
- mrgbp (128356907): MRG-binding protein [K11343]
- meaf6 (128373741): chromatin modification-related protein EAF6 [K11344]
- mbd2 (128380087): methyl-CpG-binding domain protein 2 [K11590]
- mbd3b (128361724): methyl-CpG-binding domain protein 3 [K11591]
- mbd3a (128368859): methyl-CpG-binding domain protein 3 [K11591]
- chd3 (128383821): chromodomain-helicase-DNA-binding protein 3 [K11642; EC 5.6.2.-]
- chd4b (128365803): chromodomain-helicase-DNA-binding protein 4 [K11643; EC 5.6.2.-]
- 128374686: chromodomain-helicase-DNA-binding protein 4 [K11643; EC 5.6.2.-]
- smarca2 (128364264): SWI/SNF-related matrix-associated actin-dependent regulator of chromatin subfamily A member 2/4 [K11647; EC 5.6.2.-]
- smarca4a (128379152): SWI/SNF-related matrix-associated actin-dependent regulator of chromatin subfamily A member 2/4 [K11647; EC 5.6.2.-]
- 128381212: SWI/SNF-related matrix-associated actin-dependent regulator of chromatin subfamily A member 2/4 [K11647; EC 5.6.2.-]
- smarcb1a (128365500): SWI/SNF-related matrix-associated actin-dependent regulator of chromatin subfamily B member 1 [K11648]
- 128379734: SWI/SNF-related matrix-associated actin-dependent regulator of chromatin subfamily B member 1 [K11648]
- smarcc2 (128354956): SWI/SNF-related matrix-associated actin-dependent regulator of chromatin subfamily C [K11649]
- smarcc1a (128366565): SWI/SNF-related matrix-associated actin-dependent regulator of chromatin subfamily C [K11649]
- smarcc1b (128373692): SWI/SNF-related matrix-associated actin-dependent regulator of chromatin subfamily C [K11649]
- smarcd1 (128355930): SWI/SNF-related matrix-associated actin-dependent regulator of chromatin subfamily D [K11650]
- smarcd2 (128381724): SWI/SNF-related matrix-associated actin-dependent regulator of chromatin subfamily D [K11650]
- smarcd3b (128382707): SWI/SNF-related matrix-associated actin-dependent regulator of chromatin subfamily D [K11650]
- 128368648: SWI/SNF-related matrix-associated actin-dependent regulator of chromatin subfamily E member 1-like [K11651]
- 128379486: SWI/SNF-related matrix-associated actin-dependent regulator of chromatin subfamily E member 1-like isoform X1 [K11651]
- arid1aa (128366745): AT-rich interactive domain-containing protein 1A [K11653]
- arid1ab (128373977): LOW QUALITY PROTEIN: AT-rich interactive domain-containing protein 1A [K11653]
- 128374962: AT-rich interactive domain-containing protein 1B-like [K11653]
- arid1b (128377019): AT-rich interactive domain-containing protein 1B isoform X1 [K11653]
- smarca5 (128380899): SWI/SNF-related matrix-associated actin-dependent regulator of chromatin subfamily A member 5 [K11654; EC 5.6.2.-]
- baz1a (128375776): bromodomain adjacent to zinc finger domain protein 1A [K11655]
- chrac1 (128373684): chromatin accessibility complex protein 1 [K11656]
- rsf1a (128360905): remodeling and spacing factor 1 [K11657]
- rsf1b.1 (128371795): remodeling and spacing factor 1 [K11657]
- baz1b (128359777): bromodomain adjacent to zinc finger domain protein 1B [K11658]
- mta1 (128375730): metastasis-associated protein MTA1 isoform X1 [K11660]
- mta3 (128381756): metastasis-associated protein MTA3 isoform X1 [K11660]
- mta2 (128384311): metastasis-associated protein MTA2 isoform X1 [K11660]
- srcap (128381863): helicase SRCAP/SWR1 [K11661; EC 5.6.2.-]
- actr6 (128358484): actin-related protein 6 [K11662]
- znhit1 (128384160): zinc finger HIT domain-containing protein 1 [K11663]
- vps72a (128373785): vacuolar protein sorting-associated protein 72 [K11664]
- ino80 (128377393): chromatin-remodeling ATPase INO80 [K11665; EC 5.6.2.-]
- ino80b (128383946): INO80 complex subunit B [K11666]
- ino80c (128365927): INO80 complex subunit C [K11667]
- 128367860: INO80 complex subunit D [K11668]
- ino80e (128365890): INO80 complex subunit E [K11669]
- tfpt (128366418): TCF3 fusion partner [K11670]
- nfrkb (128371533): nuclear factor related to kappa-B-binding protein [K11671]
- actr5 (128357362): actin-related protein 5 [K11672]
- actr8 (128357243): actin-related protein 8 [K11673]
- mcrs1 (128356148): microspherule protein 1 [K11674]
- brd7 (128357475): bromodomain-containing protein 7 [K11723]
- 128372834: nucleosome-remodeling factor subunit BPTF [K11728]
- pbrm1l (128354998): protein polybromo-1 [K11757]
- pbrm1 (128355068): protein polybromo-1 [K11757]
- arid2 (128353201): AT-rich interactive domain-containing protein 2 [K11765]
- 128363135: zinc finger protein ubi-d4-like isoform X1 [K13196]
- dpf2 (128371178): zinc finger protein ubi-d4 isoform X1 [K13196]
- baz2a (128356913): bromodomain adjacent to zinc finger domain protein 2A [K15224]
- 128357975: protein SSXT [K15623]
- ss18 (128368899): protein SSXT [K15623]
- brd9 (128366533): bromodomain-containing protein 9 [K22184]
- phf10 (128360033): BRG1-associated factor 45A [K22197]
- dpf1 (128360201): zinc finger protein neuro-d4/cer-d4 [K22198]
- 128375205: zinc finger protein neuro-d4/cer-d4 [K22198]
- dpf3 (128377397): zinc finger protein neuro-d4/cer-d4 [K22198]
- gatad2ab (128362173): GATA zinc finger domain containing 2Ab isoform X1 [K23194]
- 128368983: transcriptional repressor p66-alpha-like isoform X1 [K23194]
- gatad2b (128373628): transcriptional repressor p66-beta isoform X1 [K23194]
- phf6 (128363383): PHD finger protein 6 [K23310]
- bacc1 (128371034): chromatin complexes subunit BAP18 [K23406]
- zgc:92664 (128383891): chromatin complexes subunit BAP18 [K23406]
- bcl7bb (128360525): B-cell CLL/lymphoma 7 protein [K25605]
- bcl7a (128380752): B-cell CLL/lymphoma 7 protein [K25605]
- bicra (128360554): BRD4-interacting chromatin-remodeling complex-associated protein [K25612]
- 128358390: cat eye syndrome critical region protein 2 [K25830]
- 128380753: cyclin-dependent kinase 2-associated protein 1 [K26454]
